EMBL GEMs Candidimonas nitroreducens SC 089, a genome-scale metabolic model of Candidimonas nitroreducens SC 089: subsystems with one or two reactions
The model file names no subsystems; reactions are grouped by the subsystem or pathway that their identifiers have in BiGG, VMH, KEGG or MetaCyc, so a group may be only a fragment of its pathway.

1. 3-oxoadipyl-CoA thiolase, EC 2.3.1.174
   CoA + 3-Oxoadipyl-CoA → Acetyl-CoA + Succinyl-CoA  (cytosol)
   Genes: WP_088601673.1 or WP_088606075.1
Subsystem: Benzoate degradation

1. Phosphoacetylglucosamine mutase, EC 5.4.2.3
   N-Acetyl-D-glucosamine 6-phosphate ⇌ N-Acetyl-D-glucosamine 1-phosphate  (cytosol)
Subsystem: Aminosugars metabolism

1. Acylphosphatase (2), EC 3.6.1.7
   Acetyl phosphate + H2O → Acetate + H+ + Phosphate  (cytosol)
   Genes: WP_088601596.1
Subsystem: Pyruvate Met

1. Adenosine kinase
   Adenosine + GTP → AMP + GDP + H+  (cytosol)
   Genes: WP_088604133.1
2. Adenosine kinase
   Adenosine + DGTP → AMP + DGDP + H+  (cytosol)
   Genes: WP_088604133.1
Subsystem: Purine synthesis

1. 4 amino 5 hydroxymethyl 2 methylpyrimidine synthetase
   5-amino-1-(5-phospho-D-ribosyl)imidazole + 2 H+ → 4-Amino-5-hydroxymethyl-2-methylpyrimidine + Glycolaldehyde + Phosphate  (cytosol)
Subsystem: Thiamine metabolism

1. Phosphoribosylaminoimidazole carboxylase  ATP dependent
   5-amino-1-(5-phospho-D-ribosyl)imidazole + ATP + CO2 + H2O → 5-amino-1-(5-phospho-D-ribosyl)imidazole-4-carboxylate + ADP + 2 H+ + Phosphate  (cytosol)
   Genes: WP_088602916.1 and WP_088603221.1
Subsystem: Purine metabolism (De novo)

1. Phosphoribosylaminoimidazole carboxylase, EC 4.1.1.21
   5-amino-1-(5-phospho-D-ribosyl)imidazole + CO2 ⇌ 5-amino-1-(5-phospho-D-ribosyl)imidazole-4-carboxylate + H+  (cytosol)
   Genes: WP_088603221.1 or (WP_088602916.1 and WP_088603221.1)
Subsystem: IMP Biosynthesis

1. D-alanine transaminase, EC 2.6.1.21
   2-Oxoglutarate + D-Alanine ⇌ D-Glutamate + Pyruvate  (cytosol)
   Genes: WP_088605881.1
Subsystem: Stickland Reaction

1. Aldehyde dehydrogenase  formaldehyde  NAD, EC 1.2.1.46
   Formaldehyde + H2O + NAD+ → Formate + 2 H+ + NADH  (cytosol)
   Genes: WP_088601469.1 or WP_088602246.1 or WP_088603453.1
Subsystem: Redox Metabolism

1. Arginase, EC 3.5.3.1
   L-Arginine + H2O → Ornithine + Urea  (cytosol)
   Genes: WP_088605101.1
Subsystem: Urea cycle/amino group metabolism

1. Betaine-aldehyde dehydrogenase, EC 1.2.1.8
   Betaine aldehyde + H2O + NAD+ → Glycine betaine + 2 H+ + NADH  (cytosol)
   Genes: WP_088602825.1 or WP_088603453.1 or WP_088605925.1
Subsystem: Glycine, serine and threonine metabolism

1. Betaine-aldehyde dehydrogenase, EC 1.2.1.8
   Betaine aldehyde + H2O + NADP+ → Glycine betaine + 2 H+ + NADPH  (cytosol)
   Genes: WP_088602825.1 or WP_088603453.1 or WP_088605925.1
2. CHOLINE-SULFATASE-RXN, EC 3.1.6.6
   H2O + Choline sulfate → Choline + H+ + Sulfate  (cytosol)
   Genes: WP_088605271.1
Subsystem: Alternate Carbon and Nitrogen source, Amines and Polyamines Metabolism

1. Cellobiose phosphorylase, EC 2.4.1.20
   Phosphate + Cellobiose ⇌ D-Glucose 1-phosphate + D-Glucose  (cytosol)
   Genes: WP_088601556.1
Subsystem: Cellulose Metabolism

1. Choline dehydrogenase, EC 1.1.1.1
   Choline + NAD+ → Betaine aldehyde + H+ + NADH  (cytosol)
   Genes: WP_088602390.1 or WP_088603547.1 or WP_088604447.1
2. G glutamyltransferase, EC 2.3.2.2
   L-Alanine + Reduced glutathione → Cys-Gly + 5 L Glutamyl L alanine  (cytosol)
   Genes: WP_088603218.1 and WP_088604488.1
Subsystem: Other Amino Acid Metabolism

1. Choline sulfate ABC transporter
   ATP [cytosol] + H2O [cytosol] + Choline sulfate [periplasm] → ADP [cytosol] + H+ [cytosol] + Phosphate [cytosol] + Choline sulfate [cytosol]
Subsystem: Transport, ABC system

1. Cyanate transport via proton symport
   Cyanate [extracellular space] + H+ [extracellular space] → Cyanate [cytosol] + H+ [cytosol]
   Genes: WP_088601784.1
Subsystem: Putative Transporters

1. Cyanophycinase
   2 H2O + Cyanophycin (multi-Larginyl-poli [L--aspartic acid]) polimer (n+2) → L-Arginine + L-Aspartate + Cyanophycin (multi-Larginyl-poli [L--aspartic acid]) polimer (n)  (cytosol)
2. Cyanophycin sinthetase
   L-Arginine + L-Aspartate + 2 ATP + Cyanophycin (multi-Larginyl-poli [L--aspartic acid]) polimer (n) → 2 ADP + 2 H+ + 2 Phosphate + Cyanophycin (multi-Larginyl-poli [L--aspartic acid]) polimer (n+2)  (cytosol)
   Genes: WP_088602091.1
Subsystem: cyanophycin metabolism

1. DCTP deaminase, EC 3.5.4.13
   CTP + H+ + H2O → Ammonium + UTP  (cytosol)
   Genes: WP_088603018.1
Subsystem: Pyrimidine metabolism

1. Deoxyguanosine kinase, EC 2.7.1.113, 2.7.1.145, 2.7.1.74
   ATP + Deoxyguanosine → ADP + DGMP + H+  (cytosol)
2. Gnnuc, EC 3.2.2.8
   Guanosine + H2O → Guanine + D-Ribose  (cytosol)
Subsystem: Purine metabolism

1. Dihydroneopterin aldolase
   Dihydroneopterin → Glycolaldehyde + 2 Amino 4 hydroxy 6 hydroxymethyl 7 8 dihydropteridine  (cytosol)
2. Dihydropteroate synthase
   4-Aminobenzoate + 2 Amino 4 hydroxy 6 hydroxymethyl 7 8 dihydropteridine → Dihydropteroate + H2O  (cytosol)
   Genes: WP_088603509.1
Subsystem: Folate biosynthesis

1. 1,2-Dihydroxy-1,2-dihydrophenylacetyl-CoA Hydratase/Isomerase/Ketothiolase complex
   CoA + 2 H2O + 1,2-Dihydroxy-1,2-dihydrophenylacetyl-CoA → (3S)-3-Hydroxyadipyl-CoA + Acetyl-CoA + H+ + H2  (cytosol)
   Genes: WP_088601918.1 and WP_088603938.1 and WP_088606075.1
Subsystem: Phenylacetyl-CoA pathway

1. Dihydropyrimidinase (5,6-dihydrouracil), EC 3.5.2.2
   5,6-dihydrouracil + H2O → H+ + N-Carbamoyl-beta-alanine  (cytosol)
2. B-ureidopropionase, EC 3.5.1.6
   2 H+ + H2O + N-Carbamoyl-beta-alanine → Beta-Alanine + CO2 + Ammonium  (cytosol)
   Genes: WP_088602385.1
Subsystem: Pyrimidine catabolism

1. GTP cyclohydrolase II
   GTP + 3 H2O → Formate + 2 H+ + Diphosphate + 2 5 Diamino 6 hydroxy 4 5 phosphoribosylamino pyrimidine  (cytosol)
   Genes: WP_088602809.1 or WP_088604383.1
2. Diaminohydroxyphosphoribosylaminopyrimidine deaminase
   H+ + H2O + 2 5 Diamino 6 hydroxy 4 5 phosphoribosylamino pyrimidine → 5-Amino-6-(5'-phosphoribosylamino)uracil + Ammonium  (cytosol)
   Genes: WP_088604192.1
Subsystem: Riboflavin metabolism

1. Fatty acid oxidation (n-C16:0)
   ATP + 8 CoA + 7 FAD + 7 H2O + Hexadecanoate (n-C16:0) + 7 NAD+ → 8 Acetyl-CoA + AMP + 7 FADH2 + 7 H+ + 7 NADH + Diphosphate  (cytosol)
Subsystem: Fatty Acid Metabolism

1. D Fructose 1 phosphate D glyceraldehyde 3 phosphate lyase, EC 4.1.2.13
   D-Fructose 1-phosphate ⇌ Dihydroxyacetone phosphate + D-Glyceraldehyde  (cytosol)
   Genes: WP_088602918.1
Subsystem: Fructose and mannose metabolism

1. Formate dehydrogenase, EC 1.2.1.2
   Formate + NAD+ → CO2 + NADH  (cytosol)
   Genes: (WP_088604372.1 and WP_088604732.1) or (WP_088604252.1 and WP_088604253.1 and WP_088604254.1 and WP_088604255.1)
Subsystem: Methane metabolism

1. Quinon:iron(III) oxidoreductase
   2 Fe3+ [extracellular space] + Ubiquinol [cytosol] → 2 Fe2+ [extracellular space] + 2 H+ [extracellular space] + Ubiquinone [cytosol]
2. NADH dehydrogenase
   3 H+ [cytosol] + NADH [cytosol] + Ubiquinone [cytosol] → NAD+ [cytosol] + 2 H+ [extracellular space] + Ubiquinol [cytosol]
   Genes: WP_088604723.1
Subsystem: Energy Metabolism

1. GADktpp, EC 1.1.99.3
   FAD [cytosol] + D-Gluconate [periplasm] ⇌ FADH2 [cytosol] + 2-Dehydro-D-gluconate [periplasm]
   Genes: WP_088605529.1 and WP_088605597.1
Subsystem: Glycolysis

1. Galactose 1 phosphate uridylyltransferase, EC 2.7.7.64
   Alpha-D-Galactose 1-phosphate + H+ + UTP ⇌ Diphosphate + UDPgalactose  (cytosol)
Subsystem: Galactose metabolism

1. GGLUCT2
   5 L Glutamyl L alanine → L-Alanine + 5-Oxoproline  (cytosol)
Subsystem: Membrane Metabolism

1. Glycolate oxidase, EC 1.1.3.15
   Glycolate + O2 → Glyoxylate + Hydrogen peroxide  (cytosol)
   Genes: WP_088602553.1 or WP_088603758.1 or (WP_088605239.1 and WP_088605240.1 and WP_088605241.1)
2. Glyoxylate oxidase
   Glyoxylate + H2O + NAD+ → 2 H+ + NADH + Oxalate  (cytosol)
   Genes: WP_088603453.1
Subsystem: Glyoxylate and dicarboxylate metabolism

1. Glyoxalase I; Ni-dependent, EC 4.4.1.5
   (R)-S-Lactoylglutathione ⇌ Reduced glutathione + Methylglyoxal  (cytosol)
   Genes: WP_088604619.1
Subsystem: Calvin cycle/Pentose phosphate pathway

1. Glutathione peridoxase, EC 1.11.1.9
   2 Reduced glutathione + Hydrogen peroxide → Oxidized glutathione + 2 H2O  (cytosol)
   Genes: WP_088604091.1
2. 5-Oxoproline amidohydrolase (ATP-hydrolysing) (ir), EC 3.5.2.9
   ATP + 2 H2O + 5-Oxoproline → ADP + L-Glutamate + H+ + Phosphate  (cytosol)
   Genes: WP_088602570.1 or WP_088602571.1
Subsystem: Glutathione metabolism

1. Hydroxymethylglutaryl-CoA lyase, EC 4.1.3.4
   Hydroxymethylglutaryl CoA → Acetoacetate + Acetyl-CoA  (cytosol)
   Genes: WP_088604072.1 or WP_088604758.1
2. 2C-methyl-D-erythritol 2,4 cyclodiphosphate dehydratase
   2-C-methyl-D-erythritol 2,4-cyclodiphosphate + NADPH → 1-hydroxy-2-methyl-2-(E)-butenyl 4-diphosphate + H2O + NADP+  (cytosol)
   Genes: WP_088605368.1
Subsystem: Terpenoid backbone biosynthesis

1. Isocitrate dehydrogenase (NAD), EC 1.1.1.41
   Isocitrate + NAD+ ⇌ 2-Oxoglutarate + CO2 + NADH  (cytosol)
   Genes: WP_088605224.1
Subsystem: Citrate cycle (TCA cycle)

1. Potassium transport out via proton antiport
   Potassium [cytosol] + H+ [extracellular space] → H+ [cytosol] + Potassium [extracellular space]
   Genes: WP_088605491.1 or WP_088605493.1 or WP_088605495.1
Subsystem: Channel-type facilitator

1. 5-Methylcytosine aminohydrolase, EC 3.5.4.1
   H+ + H2O + 5-Methylcytosine ⇌ Ammonium + Thymine  (cytosol)
   Genes: WP_088602015.1
Subsystem: Nucleotide Metabolism

1. 2C-methyl-D-erythritol 2,4 cyclodiphosphate dehydratase
   2-C-methyl-D-erythritol 2,4-cyclodiphosphate + H+ → 1-hydroxy-2-methyl-2-(E)-butenyl 4-diphosphate + H2O  (cytosol)
   Genes: WP_088605368.1
Subsystem: Polyprenyl Metabolism

1. Myo Inositol 1 phosphate synthase, EC 5.5.1.4
   D-Glucose 6-phosphate → 1D-myo-Inositol 1-phosphate  (cytosol)
   Genes: WP_088603451.1
Subsystem: Inositol phosphate metabolism

1. Methylmalonate-semialdehyde dehydrogenase (propanol), EC 1.2.1.87
   CoA + NAD+ + Propanal ⇌ H+ + NADH + Propanoyl-CoA  (cytosol)
   Genes: WP_088603533.1
Subsystem: 1 2 Propanediol Catabolism

1. Methylmalonate-semialdehyde dehydrogenase (malonic semialdehyde), EC 1.2.1.27
   CoA + Malonate semialdehyde + NAD+ → Acetyl-CoA + CO2 + NADH  (cytosol)
   Genes: WP_088603533.1
Subsystem: Inositol Metabolism

1. Ammomnium proton dissociation
   H+ + Ammonia ⇌ Ammonium  (cytosol)
   Genes: none (spontaneous)
Subsystem: Other

1. Nucleoside-triphosphatase (ATP), EC 3.6.4.9
   ATP + H2O → ADP + H+ + Phosphate  (cytosol)
   Genes: WP_088601928.1 or WP_088603510.1 or WP_088604818.1
2. ATP maintenance requirement, EC 3.6.1.15, 3.6.1.3, 3.6.1.5
   ATP + H2O → ADP + H+ + Phosphate  (cytosol)
   Genes: none (spontaneous)
Subsystem: Biomass and maintenance functions

1. Ornithine transport via ABC system, EC 3.6.3.21
   ATP [cytosol] + H2O [cytosol] + Ornithine [extracellular space] → ADP [cytosol] + H+ [cytosol] + Ornithine [cytosol] + Phosphate [cytosol]
   Genes: WP_088604455.1 and WP_088604456.1 and WP_088604457.1 and WP_088604671.1
Subsystem: ORN transport

1. Ornithine transacetylase, EC 2.3.1.35
   N2-Acetyl-L-ornithine + L-Glutamate ⇌ N-Acetyl-L-glutamate + Ornithine  (cytosol)
   Genes: WP_088603630.1 or WP_088604108.1
2. Phenylacetate-CoA ligase (hydroxyphenylacetate), EC 6.2.1.-
   ATP + CoA + 4-Hydroxyphenylacetate → AMP + Diphosphate + 4 Hydroxyphenylacetyl CoA C29H42N7O18P3S  (cytosol)
   Genes: WP_088604239.1
Subsystem: Amino Acid Metabolism

1. Pyruvate dehydrogenase (lipoamide), EC 1.2.4.1
   H+ + Pyruvate + Lipoamide → CO2 + S-Acetyldihydrolipoamide  (cytosol)
   Genes: WP_088601656.1 or WP_088602242.1
2. Pyruvate dehydrogenase (dihydrolipoamide) reversible, EC 2.3.1.12
   CoA + S-Acetyldihydrolipoamide ⇌ Acetyl-CoA + Dihydrolipoamide  (cytosol)
   Genes: WP_088601655.1 or WP_088603188.1
Subsystem: Gluconeogenesis

1. Phenylacetyl-CoA oxygenase/reductase
   H2 + O2 + Phenylacetyl-CoA → 1,2-Dihydroxy-1,2-dihydrophenylacetyl-CoA  (cytosol)
   Genes: WP_088601920.1 and WP_088601921.1 and WP_088601922.1 and WP_088601923.1 and WP_088601924.1
Subsystem: Phenylalanine metabolism

1. Polyphosphate kinase
   ATP + Diphosphate → ADP + Inorganic triphosphate  (cytosol)
   Genes: WP_088603505.1
Subsystem: Respiration

1. Pyridoxine oxidase, EC 1.4.3.5
   O2 + Pyridoxine → Hydrogen peroxide + Pyridoxal  (cytosol)
   Genes: WP_088601777.1 or WP_088602892.1
Subsystem: Vitamin B6 metabolism

1. Pyridoxal oxidase, EC 1.4.3.5
   2 Hydrogen peroxide + Pyridoxamine → 2 H2O + Ammonium + 0.5 O2 + Pyridoxal  (cytosol)
   Genes: WP_088602892.1
Subsystem: Pyridoxine Metabolism

1. Sulfate adenylyltransferase, EC 2.7.7.4
   ATP + H+ + Sulfate → Adenosine 5'-phosphosulfate + Diphosphate  (cytosol)
   Genes: WP_088604066.1 and WP_088604067.1
Subsystem: Nucleotides

1. SHCHCS
   Isochorismate + Succinic semialdehyde → 2-Succinyl-6-hydroxy-2,4-cyclohexadiene-1-carboxylate + Pyruvate  (cytosol)
Subsystem: Cofactor Metabolism

1. Serine-pyruvate aminotransferase, EC 2.6.1.51
   Pyruvate + L-Serine ⇌ L-Alanine + Hydroxypyruvate  (cytosol)
   Genes: WP_088602729.1
Subsystem: Alanine, aspartate and glutamate metabolism

1. Succinyl-coA reductase (NADPH), EC 1.2.1.76
   H+ + NADPH + Succinyl-CoA ⇌ CoA + NADP+ + Succinic semialdehyde  (cytosol)
   Genes: WP_088605010.1
Subsystem: Oxidoreduction of electron transfer metabolites

1. Succinate transport via ABC system
   ATP [cytosol] + H2O [cytosol] + Succinate [extracellular space] → ADP [cytosol] + H+ [cytosol] + Phosphate [cytosol] + Succinate [cytosol]
   Genes: WP_088601836.1
Subsystem: SUCC transport

1. Hydrogen peroxide reductase (thioredoxin), EC 1.11.1.16
   Hydrogen peroxide + Reduced thioredoxin → 2 H2O + Oxidized thioredoxin  (cytosol)
   Genes: (WP_088601770.1 and WP_088605093.1) or (WP_088601887.1 and WP_088605093.1)
Subsystem: Cofactor and Prosthetic Group Metabolism

1. Tryptophan transaminase, EC 2.6.1.27
   2-Oxoglutarate + L-Tryptophan ⇌ L-Glutamate + Indolepyruvate  (cytosol)
   Genes: WP_088601940.1 or WP_088602080.1 or WP_088602381.1 or WP_088603048.1 or WP_088604374.1
Subsystem: Tryptophan metabolism